Pathway: Valine, leucine and isoleucine biosynthesis - Yersinia aleksiciae
KEGG pathway yak00290
Organism: Yersinia aleksiciae (Prokaryotes > Bacteria > Enterobacteria > Yersinia)
Derived from the reference map by orthology, which does not show that the pathway is active here.
Class: Metabolism > Amino acid metabolism

[Valine/isoleucine biosynthesis, pyruvate => valine / 2-oxobutanoate => isoleucine (module M00019, complete in this genome)]
1) Pyruvate => (S)-2-Acetolactate. (S)-2-Acetolactate + CO2 <=> 2 Pyruvate (R00226, EC 2.2.1.6). Catalysed by acetolactate synthase I/II/III large subunit: ACZ76_09920, ACZ76_10900, ACZ76_12405; acetolactate synthase I/III small subunit: ilvH (ACZ76_12410); acetolactate synthase II small subunit: ilvM (ACZ76_09925).
2) (S)-2-Acetolactate <=> 3-Hydroxy-3-methyl-2-oxobutanoic acid (R05071, EC 1.1.1.86). Catalysed by ketol-acid reductoisomerase: ACZ76_09960.
3) 3-Hydroxy-3-methyl-2-oxobutanoic acid <=> (R)-2,3-Dihydroxy-3-methylbutanoate. (R)-2,3-Dihydroxy-3-methylbutanoate + NADP+ <=> 3-Hydroxy-3-methyl-2-oxobutanoic acid + NADPH + H+ (R04440, EC 1.1.1.86). Catalysed by ketol-acid reductoisomerase: ACZ76_09960.
  Alternative to steps 2-3: (S)-2-Acetolactate => (R)-2,3-Dihydroxy-3-methylbutanoate. (R)-2,3-Dihydroxy-3-methylbutanoate + NADP+ <=> (S)-2-Acetolactate + NADPH + H+ (R04439, EC 1.1.1.86). Catalysed by ketol-acid reductoisomerase: ACZ76_09960.
4) (R)-2,3-Dihydroxy-3-methylbutanoate => 3-Methyl-2-oxobutanoic acid. (R)-2,3-Dihydroxy-3-methylbutanoate <=> 3-Methyl-2-oxobutanoic acid + H2O (R04441, EC 4.2.1.9). Catalysed by dihydroxy-acid dehydratase: ACZ76_09935.
5) 3-Methyl-2-oxobutanoic acid => L-Valine. L-Valine + 2-Oxoglutarate <=> 3-Methyl-2-oxobutanoic acid + L-Glutamate (R01214, EC 2.6.1.42). Catalysed by branched-chain amino acid aminotransferase: ACZ76_09930.
6) New starting compound: 2-Oxobutanoate => (S)-2-Aceto-2-hydroxybutanoate. Pyruvate + 2-Oxobutanoate <=> (S)-2-Aceto-2-hydroxybutanoate + CO2 (R08648, EC 2.2.1.6). Catalysed by acetolactate synthase I/II/III large subunit: ACZ76_09920, ACZ76_10900, ACZ76_12405; acetolactate synthase I/III small subunit: ilvH; acetolactate synthase II small subunit: ilvM.
7) (S)-2-Aceto-2-hydroxybutanoate <=> (R)-3-Hydroxy-3-methyl-2-oxopentanoate (R05069, EC 1.1.1.86). Catalysed by ketol-acid reductoisomerase: ACZ76_09960.
8) (R)-3-Hydroxy-3-methyl-2-oxopentanoate <=> (R)-2,3-Dihydroxy-3-methylpentanoate. (R)-2,3-Dihydroxy-3-methylpentanoate + NADP+ <=> (R)-3-Hydroxy-3-methyl-2-oxopentanoate + NADPH + H+ (R05068, EC 1.1.1.86). Catalysed by ketol-acid reductoisomerase: ACZ76_09960.
9) (R)-2,3-Dihydroxy-3-methylpentanoate => (S)-3-Methyl-2-oxopentanoic acid. (R)-2,3-Dihydroxy-3-methylpentanoate <=> (S)-3-Methyl-2-oxopentanoic acid + H2O (R05070, EC 4.2.1.9). Catalysed by dihydroxy-acid dehydratase: ACZ76_09935.
10) (S)-3-Methyl-2-oxopentanoic acid => L-Isoleucine. L-Isoleucine + 2-Oxoglutarate <=> (S)-3-Methyl-2-oxopentanoic acid + L-Glutamate (R02199, EC 2.6.1.42). Catalysed by branched-chain amino acid aminotransferase: ACZ76_09930.

[Leucine biosynthesis, 2-oxoisovalerate => 2-oxoisocaproate (module M00432, complete in this genome)]
1) 3-Methyl-2-oxobutanoic acid + Acetyl-CoA => alpha-Isopropylmalate. alpha-Isopropylmalate + CoA <=> Acetyl-CoA + 3-Methyl-2-oxobutanoic acid + H2O (R01213, EC 2.3.3.13). Catalysed by 2-isopropylmalate synthase: ACZ76_12390.
2) alpha-Isopropylmalate <=> (2R,3S)-3-Isopropylmalate. alpha-Isopropylmalate <=> 2-Isopropylmaleate + H2O (R03968, EC 4.2.1.33). Catalysed by 3-isopropylmalate/(R)-2-methylmalate dehydratase large subunit: ACZ76_12380; 3-isopropylmalate/(R)-2-methylmalate dehydratase small subunit: leuD (ACZ76_12375). Then: (2R,3S)-3-Isopropylmalate <=> 2-Isopropylmaleate + H2O (R04001, EC 4.2.1.33). Catalysed by 3-isopropylmalate/(R)-2-methylmalate dehydratase large subunit: ACZ76_12380; 3-isopropylmalate/(R)-2-methylmalate dehydratase small subunit: leuD.
3) (2R,3S)-3-Isopropylmalate => 4-Methyl-2-oxopentanoate. (2R,3S)-3-Isopropylmalate + NAD+ <=> (2S)-2-Isopropyl-3-oxosuccinate + NADH + H+ (R04426, EC 1.1.1.85). Catalysed by 3-isopropylmalate dehydrogenase: ACZ76_12385. Then: 4-Methyl-2-oxopentanoate + CO2 <=> (2S)-2-Isopropyl-3-oxosuccinate (R01652). Non-enzymatic.

[Isoleucine biosynthesis, pyruvate => 2-oxobutanoate (module M00535, partly present)]
1) Pyruvate => (R)-2-Methylmalate. Reaction R07399. No gene is listed for this step.
2) (R)-2-Methylmalate => 2-Methylmaleate. (R)-2-Methylmalate <=> 2-Methylmaleate + H2O (R03896, EC 4.2.1.35). Catalysed by 3-isopropylmalate/(R)-2-methylmalate dehydratase large subunit: ACZ76_12380; 3-isopropylmalate/(R)-2-methylmalate dehydratase small subunit: leuD.
3) 2-Methylmaleate => D-erythro-3-Methylmalate. 2-Methylmaleate + H2O <=> D-erythro-3-Methylmalate (R03898, EC 4.2.1.35). Catalysed by 3-isopropylmalate/(R)-2-methylmalate dehydratase large subunit: ACZ76_12380; 3-isopropylmalate/(R)-2-methylmalate dehydratase small subunit: leuD.
4) D-erythro-3-Methylmalate => 2-Oxobutanoate. 2-Oxobutanoate + CO2 + NADH + H+ <=> D-erythro-3-Methylmalate + NAD+ (R00994, EC 1.1.1.85). Catalysed by 3-isopropylmalate dehydrogenase: ACZ76_12385.

[Further reactions]
  L-Threonine => 2-Oxobutanoate. L-Threonine <=> 2-Oxobutanoate + Ammonia (R00996, EC 4.3.1.19). Catalysed by threonine dehydratase: ACZ76_08515, ACZ76_09940.
  3-Methyl-2-oxobutanoic acid <=> L-Valine. L-Valine + Pyruvate <=> 3-Methyl-2-oxobutanoic acid + L-Alanine (R01215, EC 2.6.1.66). Catalysed by valine--pyruvate aminotransferase: avtA (ACZ76_08565); alanine-synthesizing transaminase: ACZ76_15485.
  L-Leucine <=> 4-Methyl-2-oxopentanoate. L-Leucine + 2-Oxoglutarate <=> 4-Methyl-2-oxopentanoate + L-Glutamate (R01090, EC 2.6.1.42). Catalysed by branched-chain amino acid aminotransferase: ACZ76_09930.

[Modules complete in this genome]
  Valine/isoleucine biosynthesis, pyruvate => valine / 2-oxobutanoate => isoleucine (M00019)
  Isoleucine biosynthesis, threonine => 2-oxobutanoate => isoleucine (M00570)
  Leucine biosynthesis, 2-oxoisovalerate => 2-oxoisocaproate (M00432)
